Organism: Miscanthus sinensis
Source: MapMan bin assignment (PLAZA 5.0)

Genes assigned to this bin (2):
- Misin05G120900
- Misin06G103300

MapMan bin: RNA processing > pre-mRNA splicing > spliceosome-associated non-snRNP MOS4-associated complex (MAC) > core components > component MOS4
Identifier: 16.2.5.1.1
Parent bin: RNA processing > pre-mRNA splicing > spliceosome-associated non-snRNP MOS4-associated complex (MAC) > core components
